Glycine biosynthesis in Luteimonas terrae

Class: Amino-acid biosynthesis. Proteins placed by automatic annotation (unreviewed entries).

Sub-pathway: glycine from L-serine
Step 1 of 1: glycine hydroxymethyltransferase (EC 2.1.2.1). Genes: glyA (E2F49_12520, A0A4R5U770)
  (6R)-5,10-methylene-5,6,7,8-tetrahydrofolate + glycine + H2O = (6S)-5,6,7,8-tetrahydrofolate + L-serine [RHEA:15481]
